Organism: Novosphingobium flavum. Proteins placed by automatic annotation (unreviewed entries).

Sub-pathway: malonyl-CoA from acetyl-CoA
Step 1 of 1: biotin carboxylase (EC 6.3.4.14). Genes: accC (H7F51_05380, A0A7X1FRB0)
  N(6)-biotinyl-L-lysyl-[protein] + hydrogencarbonate + ATP = N(6)-carboxybiotinyl-L-lysyl-[protein] + ADP + phosphate + H(+) [RHEA:13501]
Step 1 of 1: acetyl-CoA carboxytransferase (EC 2.1.3.15). Genes: accA (H7F51_01170, A0A7X1KK39), accD (H7F51_17890, A0A7X1KN74)
  N(6)-carboxybiotinyl-L-lysyl-[protein] + acetyl-CoA = N(6)-biotinyl-L-lysyl-[protein] + malonyl-CoA [RHEA:54728]

Pathway: malonyl-CoA biosynthesis (lipid metabolism) in Novosphingobium flavum.
